One carbon pool by folate - Bathymodiolus thermophilus thioautotrophic gill symbiont
KEGG pathway bthg00670
Organism: Bathymodiolus thermophilus thioautotrophic gill symbiont (Prokaryotes > Bacteria > other Gammaproteobacteria > unclassified Gammaproteobacteria)
The steps and any description are KEGG's general ones. This genome's genes are matched to them by orthology.
Class: Metabolism > Metabolism of cofactors and vitamins

C1-unit interconversion, prokaryotes (module M00140, partly present)
Step 1: Tetrahydrofolate <=> 5,10-Methylenetetrahydrofolate. 5,10-Methylenetetrahydrofolate + Glycine + H2O <=> Tetrahydrofolate + L-Serine (R00945, EC 2.1.2.1). Catalysed by glycine hydroxymethyltransferase: MS2017_0906, MS2017_1702.
Step 2: 5,10-Methylenetetrahydrofolate <=> 5,10-Methenyltetrahydrofolate. 5,10-Methylenetetrahydrofolate + NADP+ <=> 5,10-Methenyltetrahydrofolate + NADPH (R01220, EC 1.5.1.5). Catalysed by methylenetetrahydrofolate dehydrogenase (NADP+) / methenyltetrahydrofolate cyclohydrolase: MS2017_1715.
Step 3: 5,10-Methenyltetrahydrofolate <=> 10-Formyltetrahydrofolate. 5,10-Methenyltetrahydrofolate + H2O <=> 10-Formyltetrahydrofolate + H+ (R01655, EC 3.5.4.9). Catalysed by methylenetetrahydrofolate dehydrogenase (NADP+) / methenyltetrahydrofolate cyclohydrolase: MS2017_1715.
Step 4: 10-Formyltetrahydrofolate <=> Tetrahydrofolate. Reaction R00943. No gene is listed for this step.

Methionine degradation (module M00035, partly present)
Step 1: L-Methionine => S-Adenosyl-L-methionine. Orthophosphate + Diphosphate + S-Adenosyl-L-methionine <=> ATP + L-Methionine + H2O (R00177, EC 2.5.1.6). Catalysed by S-adenosylmethionine synthetase: MS2017_0603.
Step 2: S-Adenosyl-L-methionine => S-Adenosyl-L-homocysteine. S-Adenosyl-L-methionine + DNA cytosine <=> S-Adenosyl-L-homocysteine + 5-Methylcytosine in DNA (R04858, EC 2.1.1.37). Catalysed by DNA (cytosine-5)-methyltransferase 1: MS2017_0027, MS2017_0370, MS2017_1879, MS2017_2078.
Step 3: S-Adenosyl-L-homocysteine => L-Homocysteine. S-Adenosyl-L-homocysteine + H2O <=> Adenosine + L-Homocysteine (R00192, EC 3.13.2.1). Catalysed by adenosylhomocysteinase: MS2017_0602.
Step 4: L-Serine + L-Homocysteine => L-Cystathionine. Reaction R01290. No gene is listed for this step.

Further reactions
* 5-Methyltetrahydrofolate <=> Tetrahydrofolate. 5-Methyltetrahydrofolate + L-Homocysteine <=> Tetrahydrofolate + L-Methionine (R00946, EC 2.1.1.13). Catalysed by 5-methyltetrahydrofolate--homocysteine methyltransferase: MS2017_1110.
* Tetrahydrofolate <=> 5,10-Methylenetetrahydrofolate. [Protein]-S8-aminomethyldihydrolipoyllysine + Tetrahydrofolate <=> Dihydrolipoylprotein + 5,10-Methylenetetrahydrofolate + Ammonia (R04125, EC 2.1.2.10). Catalysed by glycine cleavage system T protein (aminomethyltransferase): MS2017_0314.
* 5,10-Methylenetetrahydrofolate <=> Dihydrofolate. dUMP + 5,10-Methylenetetrahydrofolate <=> Dihydrofolate + dTMP (R02101, EC 2.1.1.45). Catalysed by thymidylate synthase: MS2017_0933.
* Dihydrofolate <=> Tetrahydrofolate. Tetrahydrofolate + NAD+ <=> Dihydrofolate + NADH + H+ (R00936, EC 1.5.1.3). Catalysed by dihydrofolate reductase: MS2017_2184.
* Dihydrofolate <=> Tetrahydrofolate. Tetrahydrofolate + NADP+ <=> Dihydrofolate + NADPH + H+ (R00939, EC 1.5.1.3). Catalysed by dihydrofolate reductase: MS2017_2184.
* 5,10-Methylenetetrahydrofolate => 5-Methyltetrahydrofolate. 5-Methyltetrahydrofolate + NAD+ <=> 5,10-Methylenetetrahydrofolate + NADH + H+ (R07168, EC 1.5.1.54). Catalysed by methylenetetrahydrofolate reductase (NADH): MS2017_1729.
* 5,10-Methenyltetrahydrofolate => Folinic acid. Folinic acid <=> 5,10-Methenyltetrahydrofolate + H2O (R02300, EC 2.1.2.10). Catalysed by glycine cleavage system T protein (aminomethyltransferase): MS2017_0314.
* Folinic acid => 5,10-Methenyltetrahydrofolate. ATP + Folinic acid + H+ <=> ADP + Orthophosphate + 5,10-Methenyltetrahydrofolate (R02301, EC 6.3.3.2). Catalysed by 5-formyltetrahydrofolate cyclo-ligase: MS2017_0209.
* 5,10-Methenyltetrahydrofolate => Tetrahydrofolate. 5'-Phosphoribosylglycinamide + 5,10-Methenyltetrahydrofolate + H2O <=> 5'-Phosphoribosyl-N-formylglycinamide + Tetrahydrofolate (R04326, EC 2.1.2.2). Catalysed by phosphoribosylglycinamide formyltransferase 1: MS2017_0392.
* 10-Formyltetrahydrofolate => Tetrahydrofolate. 10-Formyltetrahydrofolate + H2O <=> Formate + Tetrahydrofolate (R00944, EC 3.5.1.10). Catalysed by formyltetrahydrofolate deformylase: MS2017_0641.
* 10-Formyltetrahydrofolate <=> Tetrahydrofolate. 10-Formyltetrahydrofolate + 5'-Phosphoribosylglycinamide <=> Tetrahydrofolate + 5'-Phosphoribosyl-N-formylglycinamide (R04325, EC 2.1.2.2). Catalysed by phosphoribosylglycinamide formyltransferase 1: MS2017_0392.
* 10-Formyltetrahydrofolate <=> Tetrahydrofolate. 10-Formyltetrahydrofolate + 1-(5'-Phosphoribosyl)-5-amino-4-imidazolecarboxamide <=> Tetrahydrofolate + 1-(5'-Phosphoribosyl)-5-formamido-4-imidazolecarboxamide (R04560, EC 2.1.2.3). Catalysed by phosphoribosylaminoimidazolecarboxamide formyltransferase / IMP cyclohydrolase: MS2017_0220.
* Folate => Tetrahydrofolate. Tetrahydrofolate + 2 NAD+ <=> Folate + 2 NADH + 2 H+ (R00937, EC 1.5.1.3). Catalysed by dihydrofolate reductase: MS2017_2184.
* Folate => Tetrahydrofolate. Tetrahydrofolate + 2 NADP+ <=> Folate + 2 NADPH + 2 H+ (R00940, EC 1.5.1.3). Catalysed by dihydrofolate reductase: MS2017_2184.
* Folate <=> Dihydrofolate. Dihydrofolate + NAD+ <=> Folate + NADH + H+ (R02235, EC 1.5.1.3). Catalysed by dihydrofolate reductase: MS2017_2184.
* Folate <=> Dihydrofolate. Dihydrofolate + NADP+ <=> Folate + NADPH + H+ (R02236, EC 1.5.1.3). Catalysed by dihydrofolate reductase: MS2017_2184.

Other genes on the map
* MS2017_1661: Glycine dehydrogenase [K00281; EC 1.4.4.2]
* MS2017_0234: Dihydrolipoyl dehydrogenase [K00382; EC 1.8.1.4]
* MS2017_0315: Glycine cleavage system H protein [K02437]

Modules complete in this genome
* Glycine cleavage system (M00621)
